LPS O-antigen biosynthesis in Celerinatantimonas diazotrophica

Class: Bacterial outer membrane biogenesis. Proteins placed by automatic annotation (unreviewed entries).

Member: dTDP-4-dehydrorhamnose reductase (EC 1.1.1.133). Genes: EV690_1236 (A0A4V2PRJ2)
  dTDP-beta-L-rhamnose + NADP(+) = dTDP-4-dehydro-beta-L-rhamnose + NADPH + H(+) [RHEA:21796]
